A KEGG organism pathway
Organism: Cavenderia fasciculata (cellular slime mold) (Eukaryotes > Protists > Amoebozoa > Dictyostelia)
The steps and any description are KEGG's general ones. This genome's genes are matched to them by orthology.

## Reactions
  Globotriaosylceramide => Lactosylceramide. H2O + Globotriaosylceramide <=> D-Galactose + Lactosylceramide (R05961, EC 3.2.1.22). Catalysed by alpha-galactosidase: DFA_08903, DFA_08164, melA (DFA_08423).
  Globoside => Globotriaosylceramide. H2O + Globoside <=> N-Acetyl-D-galactosamine + Globotriaosylceramide (R05963, EC 3.2.1.52). Catalysed by hexosaminidase: nagA (DFA_09404), nagC (DFA_03632), nagE (DFA_05186).
  Forssman antigen => Globoside. H2O + Forssman antigen <=> N-Acetyl-D-galactosamine + Globoside (R05966, EC 3.2.1.49). Catalysed by alpha-N-acetylgalactosaminidase: DFA_08734.

The pathway described above: Glycosphingolipid biosynthesis - globo and isoglobo series - Cavenderia fasciculata (cellular slime mold)
KEGG pathway dfa00603
Class: Metabolism > Glycan biosynthesis and metabolism
